Glycerophospholipid metabolism in Agromyces fucosus

Class: Membrane lipid metabolism. Proteins placed by automatic annotation (unreviewed entries).

Member: glycerol-3-phosphate dehydrogenase [NAD(P)(+)] (EC 1.1.1.94); glycerol-3-phosphate dehydrogenase (NAD(+)) (EC 1.1.1.8). Genes: gpsA (ESP57_03660, A0A4Q2JVD8)
  sn-glycerol 3-phosphate + NAD(+) = dihydroxyacetone phosphate + NADH + H(+) [RHEA:11092]
  sn-glycerol 3-phosphate + NADP(+) = dihydroxyacetone phosphate + NADPH + H(+) [RHEA:11096]
